N-acetylmuramate degradation in Paenibacillus larvae subsp. larvae DSM 25430

Class: Amino-sugar metabolism. Proteins placed by automatic annotation (unreviewed entries).

Member: N-acetylmuramic acid 6-phosphate etherase (EC 4.2.1.126). Genes: murQ (ERIC2_c32690, V9WAU6)
  N-acetyl-D-muramate 6-phosphate + H2O = N-acetyl-D-glucosamine 6-phosphate + (R)-lactate [RHEA:26410]
